L-cysteine biosynthesis in Loxia leucoptera

Class: Amino-acid biosynthesis. Proteins placed by automatic annotation (unreviewed entries).

Sub-pathway: L-cysteine from L-homocysteine and L-serine
Step 1 of 2: cystathionine beta-synthase (EC 4.2.1.22). Genes: Cbs_3 (LOXLEU_R12289, A0A7K9G4X0)
  L-homocysteine + L-serine = L,L-cystathionine + H2O [RHEA:10112]
Step 2 of 2: cystathionine gamma-lyase (EC 4.4.1.1); homocysteine desulfhydrase (EC 4.4.1.2). Genes: Cth (LOXLEU_R01380, A0A7K9GFR4)
  L,L-cystathionine + H2O = 2-oxobutanoate + L-cysteine + NH4(+) [RHEA:14005]
  L-homoserine = 2-oxobutanoate + NH4(+) [RHEA:24923]
  L-cysteine + H2O = hydrogen sulfide + pyruvate + NH4(+) + H(+) [RHEA:24931]
  L-homocysteine + H2O = 2-oxobutanoate + hydrogen sulfide + NH4(+) + H(+) [RHEA:14501]
  L-selenocystathionine + H2O = L-selenocysteine + 2-oxobutanoate + NH4(+) [RHEA:31151]
